superpathway of L-phenylalanine and L-tyrosine biosynthesis

Organism: Anacardium occidentale
Source: CashewCyc enzyme list, placed on PMN pathways by enzyme name (computationally predicted pathway/genome database)

Identifier: PWY-3481
Pathway class: Amino Acid Biosynthesis
Sub-pathways: L-phenylalanine biosynthesis II; L-tyrosine biosynthesis II
Evidence in the reference record: computational

Summary (from the reference record of this pathway):
The three aromatic amino acids tryptophan, tyrosine, and phenylalanine are all derived from a common precursor chorismate. In tyrosine and phenylalanine biosynthesis, chorismate is first converted to an intermediate prephenate. There are two possible routes to synthesize phenylalanine or tyrosine from the intermediate prephenate: 1) via arogenate by the activity of prephenate aminotransferase, illustrated here, or 2) via phenylpyruvate by the activity of prephenate dehydratase for phenylalanine synthesis, or via hydroxyphenylpyruvate by the activity of prephenate dehydrogenase for tyrosine synthesis. The latter route has been confirmed in many microorganisms including E.coli and yeast. In fact, the two alternative routes have been reported co-exist in microorganisms. However, compiling evidence suggests that many plants may only employ the arogenate route for phenylalanine and tyrosine synthesis. There is so far no sound evidence support the other route in plants.

Reactions in order:
[L-phenylalanine biosynthesis II]
1. chorismate => prephenate (EC 5.4.99.5; CHORISMATEMUT-RXN)
   enzyme: chorismate mutase, encoded by Anaoc.0019s0069, Anaoc.0018s0963, Anaoc.0018s0962, Anaoc.0013s0109, Anaoc.0005s0636, Anaoc.0010s1637
2. prephenate + L-glutamate <=> L-arogenate + 2-oxoglutarate (EC 2.6.1.79; PREPHENATE-TRANSAMINE-RXN)
   no enzyme is linked to this step in the database
3. H+ + L-arogenate => CO2 + H2O + L-phenylalanine (EC 4.2.1.91; CARBOXYCYCLOHEXADIENYL-DEHYDRATASE-RXN)
   enzyme: arogenate dehydratase, encoded by Anaoc.0007s1510, Anaoc.0006s0823, Anaoc.0016s0131, Anaoc.0010s1229, Anaoc.0005s1258, Anaoc.0005s1456
[L-tyrosine biosynthesis II]
4. L-arogenate + NADP+ => L-tyrosine + CO2 + NADPH (EC 1.3.1.78; RXN-5682)
   enzyme: arogenate dehydrogenase, encoded by Anaoc.0007s0870, Anaoc.0011s0913, Anaoc.0013s0984, Anaoc.0004s1311
   follows step 2

Genes (16): Anaoc.0019s0069, Anaoc.0018s0963, Anaoc.0018s0962, Anaoc.0013s0109, Anaoc.0005s0636, Anaoc.0010s1637, Anaoc.0007s1510, Anaoc.0006s0823, Anaoc.0016s0131, Anaoc.0010s1229, Anaoc.0005s1258, Anaoc.0005s1456, Anaoc.0007s0870, Anaoc.0011s0913, Anaoc.0013s0984, Anaoc.0004s1311
